Regulon: ORUFI09G15900 targets
Species: Oryza rufipogon
Database: PlantRegMap
Method: promoter scan with the factor's binding motif, no further support

Genes with the motif in their promoter (240):
EPlORUG00000000684, ORUFI08G06660, ORUFI01G03030, EPlORUG00000000121, ORUFI10G02110, ORUFI06G00690, ORUFI07G10530, ORUFI05G27830, ORUFI02G10150, ORUFI02G07630, ORUFI09G02360, ORUFI02G19930, ORUFI08G11030, ORUFI10G18130, ORUFI04G15310, ORUFI03G34770, ORUFI10G11020, ORUFI07G24430, ORUFI03G34430, ORUFI04G02060, ORUFI09G16150, ORUFI04G13550, ORUFI02G06500, EPlORUG00000002756, ORUFI07G27630,
ORUFI12G14510, ORUFI03G04780, ORUFI08G09010, ORUFI01G13090, ORUFI11G22350, ORUFI01G07230, EPlORUG00000003152, ORUFI04G04490, ORUFI07G00180, ORUFI04G09980, ORUFI02G32690, ORUFI09G00510, ORUFI07G22010, EPlORUG00000002561, EPlORUG00000000683, ORUFI03G39340, ORUFI02G26400, ORUFI10G19990, ORUFI12G12400, ORUFI01G02730, ORUFI11G17490, ORUFI04G08820, ORUFI03G01980, ORUFI01G25810, ORUFI02G29280,
ORUFI01G17860, ORUFI05G23450, ORUFI09G05900, ORUFI10G10680, ORUFI04G01580, ORUFI05G23010, ORUFI08G10960, ORUFI04G03660, ORUFI09G09250, ORUFI04G10920, ORUFI04G09010, ORUFI03G38850, ORUFI02G27160, ORUFI08G07990, ORUFI06G00130, ORUFI11G07210, ORUFI04G26090, ORUFI02G22500, ORUFI06G12450, ORUFI08G15730, ORUFI12G02640, ORUFI01G46930, ORUFI03G19120, ORUFI11G22340, ORUFI09G16700,
ORUFI01G09900, ORUFI09G02780, ORUFI02G14680, ORUFI07G23100, EPlORUG00000001223, ORUFI08G14290, ORUFI11G06780, ORUFI06G05420, ORUFI01G35180, ORUFI12G08220, ORUFI08G02230, ORUFI01G35010, ORUFI06G05180, ORUFI07G25030, ORUFI01G14830, ORUFI03G28820, EPlORUG00000003066, ORUFI05G13020, ORUFI02G39600, ORUFI07G14140, ORUFI02G00860, ORUFI11G10930, ORUFI02G01970, ORUFI06G01530, ORUFI10G19590,
ORUFI12G09190, ORUFI04G15050, EPlORUG00000002678, EPlORUG00000002724, ORUFI12G19520, ORUFI06G15530, ORUFI10G08400, ORUFI06G15650, ORUFI01G28900, ORUFI08G07490, ORUFI05G13430, ORUFI03G08750, ORUFI04G01990, ORUFI10G14910, ORUFI12G13730, ORUFI03G00660, ORUFI03G15110, ORUFI11G25250, ORUFI06G17050, ORUFI03G23040, EPlORUG00000000601, ORUFI11G16170, ORUFI04G00690, ORUFI11G00700, ORUFI01G47610,
ORUFI06G18580, ORUFI08G26370, ORUFI08G06680, ORUFI02G32390, ORUFI10G00270, ORUFI12G06840, ORUFI11G18090, ORUFI12G09690, ORUFI03G03900, ORUFI12G06210, ORUFI06G26630, ORUFI04G29730, ORUFI06G13590, ORUFI05G07630, EPlORUG00000001660, ORUFI02G30660, EPlORUG00000002839, ORUFI06G09220, EPlORUG00000000018, ORUFI08G08520, ORUFI11G22030, ORUFI01G26660, ORUFI01G34890, ORUFI05G24200, ORUFI03G16710,
ORUFI01G22820, ORUFI01G48910, ORUFI07G03670, ORUFI07G02180, ORUFI04G19240, ORUFI03G33290, EPlORUG00000000602, ORUFI10G03560, ORUFI03G10980, ORUFI11G22510, ORUFI09G07590, ORUFI06G04950, ORUFI07G11830, ORUFI04G27560, ORUFI02G33480, ORUFI04G32640, ORUFI06G02850, ORUFI09G18300, ORUFI01G03470, ORUFI02G18510, ORUFI09G15800, ORUFI11G21440, ORUFI10G10240, ORUFI10G15900, ORUFI05G29250,
ORUFI09G00180, ORUFI11G00280, ORUFI11G23130, ORUFI06G28840, ORUFI05G29320, ORUFI07G01550, ORUFI09G17760, ORUFI03G31160, ORUFI01G17800, ORUFI08G22720, ORUFI01G02190, ORUFI06G13730, ORUFI11G23880, EPlORUG00000002552, ORUFI06G17270, ORUFI12G14310, ORUFI07G25720, ORUFI03G36310, ORUFI04G03540, ORUFI07G13540, ORUFI10G02050, EPlORUG00000002943, ORUFI04G17380, ORUFI12G04320, ORUFI09G14230,
ORUFI02G16740, ORUFI06G00020, ORUFI10G20690, ORUFI02G22340, ORUFI07G15370, ORUFI06G21720, ORUFI04G10770, ORUFI03G33450, EPlORUG00000002403, ORUFI05G19220, ORUFI01G07200, ORUFI07G24550, ORUFI12G15580, ORUFI10G05570, ORUFI03G27140, ORUFI01G43440, ORUFI01G09300, ORUFI02G37880, ORUFI02G32190, ORUFI03G17370, ORUFI08G11880, ORUFI01G42800, ORUFI09G08040, ORUFI10G01530, ORUFI05G12490,
ORUFI12G00400, ORUFI03G04300, ORUFI02G01840, ORUFI01G27340, ORUFI10G07910, ORUFI04G19460, ORUFI04G18690, ORUFI02G19220, ORUFI07G05480, ORUFI12G18260, ORUFI03G25700, ORUFI10G19480, ORUFI02G23520, ORUFI02G11690, EPlORUG00000001600
